Protein homeostasis > ubiquitin-proteasome system > ubiquitin-fold protein conjugation > SUMO conjugation (sumoylation) > SUMO activating E1 heterodimer > small component SAE1
Magnolia biondii, MapMan bin assignment (PLAZA 5.0)

Identifier: 19.2.2.2.2.1
Parent bin: Protein homeostasis > ubiquitin-proteasome system > ubiquitin-fold protein conjugation > SUMO conjugation (sumoylation) > SUMO activating E1 heterodimer

Genes assigned to this bin (1):
- MBI11_g22694_MAGBIO
